DTDP-L-rhamnose biosynthesis in Candidatus Nanosynbacter featherlites

Class: Carbohydrate biosynthesis. Proteins placed by automatic annotation (unreviewed entries).

Other members. Genes: FBF37_03985 (A0A4P9A426)
